Vitamin B6 metabolism - Edaphobacter sp. 12200R-103
KEGG pathway eda00750
Organism: Edaphobacter sp. 12200R-103 (Prokaryotes > Bacteria > Acidobacteriota > Edaphobacter)
Projected from a reference pathway through KEGG orthologs, so not all of it need apply to this organism.
Class: Metabolism > Metabolism of cofactors and vitamins

## Reactions
  Pyridoxine phosphate => Pyridoxal phosphate. Pyridoxine phosphate + Oxygen <=> Hydrogen peroxide + Pyridoxal phosphate (R00278, EC 1.4.3.5). Catalysed by pyridoxamine 5'-phosphate oxidase: pdxH (GWR55_08090).
  D-Ribose 5-phosphate + D-Glyceraldehyde 3-phosphate + L-Glutamine => Pyridoxal phosphate. D-Ribose 5-phosphate + D-Glyceraldehyde 3-phosphate + L-Glutamine <=> Pyridoxal phosphate + L-Glutamate + 3 H2O + Orthophosphate (R10089, EC 4.3.3.6). Catalysed by pyridoxal 5'-phosphate synthase pdxS subunit: pdxS (GWR55_03020); pyridoxal 5'-phosphate synthase pdxT subunit: pdxT (GWR55_05490).
  O-Phospho-4-hydroxy-L-threonine => 4-Hydroxy-L-threonine. O-Phospho-4-hydroxy-L-threonine + H2O <=> 4-Hydroxy-L-threonine + Orthophosphate (R05086, EC 4.2.3.1). Catalysed by threonine synthase: GWR55_03720, thrC (GWR55_05760), GWR55_10540.
  Pyridoxine <=> Pyridoxal. Pyridoxine + NADP+ <=> Pyridoxal + NADPH + H+ (R01708, EC 1.1.1.65). Catalysed by pyridoxine 4-dehydrogenase: GWR55_17120.
  Pyridoxine <=> Pyridoxal. Pyridoxine + Oxygen <=> Pyridoxal + Hydrogen peroxide (R01711, EC 1.4.3.5). Catalysed by pyridoxamine 5'-phosphate oxidase: pdxH.
  Pyridoxamine phosphate => Pyridoxal phosphate. Pyridoxamine phosphate + H2O + Oxygen <=> Pyridoxal phosphate + Ammonia + Hydrogen peroxide (R00277, EC 1.4.3.5). Catalysed by pyridoxamine 5'-phosphate oxidase: pdxH.
  Pyridoxamine <=> Pyridoxal. Pyridoxamine + H2O + Oxygen <=> Pyridoxal + Ammonia + Hydrogen peroxide (R01710, EC 1.4.3.5). Catalysed by pyridoxamine 5'-phosphate oxidase: pdxH.

## Modules complete in this genome
  Pyridoxal phosphate biosynthesis, R5P + glyceraldehyde-3P + glutamine => pyridoxal-P (M00916)
